# Protein modification > phosphorylation > CMGC protein kinase superfamily > CDK protein kinase families > protein kinase (CDK9)

Organism: Triticum dicoccoides
Source: MapMan bin assignment (PLAZA 5.0)

Genes assigned to this bin (18):
LOC119275367, LOC119286566, LOC119295201, LOC119300721, LOC119324519, LOC119363122, TRIDC2AG014360, TRIDC2AG023320, TRIDC2BG017360, TRIDC3AG017140, TRIDC3BG069730, TRIDC4AG020760, TRIDC4BG027940, TRIDC5AG011530, TRIDC5BG013450, TRIDC6AG028700, TRIDC7AG044780, TRIDC7BG036220

Identifier: 18.4.3.1.8
Parent bin: Protein modification > phosphorylation > CMGC protein kinase superfamily > CDK protein kinase families
